One subsystem of Chlorella Ohadii GEM (fayazsoleymani/c_ohadii_GEM), a genome-scale metabolic model of Chlorella ohadii: 3 reactions and 8 genes.

reaction | equation | compartment | EC | gene rule | PMID
superoxide dismutase | 2 H+ + 2 superoxide -> hydrogen peroxide + oxygen | mitochondrion | 1.15.1.1 | KAI7840326.1 or KAI7840677.1 or KAI7841253.1 or KAI7844572.1 | -
methionine-oxo-acid transaminase;methionine-glutamine aminotransferase;methionine transaminase | 2-Oxo-carboxylates + L-methionine -> 4-(methylsulfanyl)-2-oxobutanoate + Amino-Acids-20 | cytoplasm | 2.6.1.88 | KAI7841270.1 | -
ferric-chelate reductase (NADH);ferric chelate reductase | 2 Fe3-siderophores + NADH -> 2 Fe2-siderophores + H+ + NAD+ | endoplasmicReticulum | - | KAI7837696.1 or KAI7839460.1 or KAI7844008.1 | -

Subsystem: ethylene biosynthesis III (microbes)